Organism: Microbacterium saccharophilum. Proteins placed by automatic annotation (unreviewed entries).

Sub-pathway: iminoaspartate from L-aspartate (oxidase route)
Step 1 of 1: L-aspartate oxidase (EC 1.4.3.16). Genes: nadB (FVP74_06370, A0A5C8I591)
  L-aspartate + O2 = iminosuccinate + H2O2 [RHEA:25876]

Sub-pathway: nicotinate D-ribonucleotide from nicotinate
Step 1 of 1: nicotinate phosphoribosyltransferase (EC 6.3.4.21). Genes: FVP74_05960 (A0A5C8I522)
  5-phospho-alpha-D-ribose 1-diphosphate + nicotinate + ATP + H2O = nicotinate beta-D-ribonucleotide + ADP + phosphate + diphosphate [RHEA:36163]

Sub-pathway: quinolinate from iminoaspartate
Step 1 of 1: quinolinate synthase (EC 2.5.1.72). Genes: nadA (FVP74_06365, A0A5C8I7I0)
  iminosuccinate + dihydroxyacetone phosphate = quinolinate + phosphate + 2 H2O + H(+) [RHEA:25888]

Sub-pathway: nicotinate D-ribonucleotide from quinolinate
Step 1 of 1: nicotinate-nucleotide diphosphorylase (carboxylating) (EC 2.4.2.19). Genes: FVP74_06375 (A0A5C8I8I6)
  nicotinate beta-D-ribonucleotide + CO2 + diphosphate = quinolinate + 5-phospho-alpha-D-ribose 1-diphosphate + 2 H(+) [RHEA:12733]

Sub-pathway: deamido-NAD(+) from nicotinate D-ribonucleotide
Step 1 of 1: nicotinate-nucleotide adenylyltransferase (EC 2.7.7.18). Genes: nadD (FVP74_04825, A0A5C8I4I2)
  nicotinate beta-D-ribonucleotide + ATP + H(+) = deamido-NAD(+) + diphosphate [RHEA:22860]

Sub-pathway: NAD(+) from deamido-NAD(+) (L-Gln route)
Step 1 of 1: NAD(+) synthase (glutamine-hydrolyzing) (EC 6.3.5.1). Genes: nadE (FVP74_08020, A0A5C8I148)
  deamido-NAD(+) + L-glutamine + ATP + H2O = L-glutamate + AMP + diphosphate + NAD(+) + H(+) [RHEA:24384]

Pathway: NAD(+) biosynthesis (cofactor biosynthesis) in Microbacterium saccharophilum.
